One subsystem of EMBL GEMs Actinoplanes utahensis NRRL 12052, a genome-scale metabolic model of Actinoplanes utahensis NRRL 12052: 5 reactions and 1 gene.
The model file names no subsystems; reactions are grouped by the subsystem or pathway that their identifiers have in BiGG, VMH, KEGG or MetaCyc, so a group may be only a fragment of its pathway.

- H2O + 3'-AMP => Adenosine + Phosphate in the cytosol. 3  nucleotidase  3  AMP (EC 3.1.3.6), encoded by WP_043525361.1.
- H2O + 3'-UMP => Phosphate + Uridine in the cytosol. 3  nucleotidase  3  UMP (EC 3.1.3.6), encoded by WP_043525361.1.
- H2O + 3'-cmp => Cytidine + Phosphate in the cytosol. 3  nucleotidase  3  cMP (EC 3.1.3.6), encoded by WP_043525361.1.
- H2O + 3'-GMP => Guanosine + Phosphate in the cytosol. 3  nucleotidase  guanosine 3  phosphate (EC 3.1.3.6), encoded by WP_043525361.1.
- 2 H2O + O2 + Urate => Allantoin + CO2 + Hydrogen peroxide in the cytosol. Uricase (EC 1.7.3.3), no gene assigned.

Subsystem: Nucleotides and nucleic acids